Organism: Zea mays CML103
Source: MaizeGDB_E2P2_CML103 E2P2 pathway table (computationally predicted pathway/genome database)

Steps:
1. S-adenosyl-L-methionine + chloride => S-adenosyl-L-homocysteine + methyl chloride (EC 2.1.1.165)
   no enzyme is linked to this step in the database
2. S-adenosyl-L-methionine + iodide => S-adenosyl-L-homocysteine + methyl iodide (EC 2.1.1.165)
   enzyme: methyl halide transferase, encoded by Zm00021ab383100
3. S-adenosyl-L-methionine + bromide => S-adenosyl-L-homocysteine + methyl bromide (EC 2.1.1.165)
   no enzyme is linked to this step in the database
   follows step 1

Genes (1): Zm00021ab383100

Pathway name: methylhalides biosynthesis (plants)

Identifier: PWY-6730
Synonyms: biogenesis of methylhalides (plants)
Pathway class: Other Biosynthesis
Evidence in the reference record: computational

Summary (from the reference record of this pathway):
In recent years the destruction of the ozone layer due to the action of halogen radicals and its negative effects on earth has occupied scientific and popular imagination. Methyl halides from biogenic emissions are the main transporters of halogen radicals from the atmosphere to stratosphere. Of the halides, methyl chloride is the most abundant and is released from specific fungi and plants and by the burning of biomass. methyl bromide, which was extensively used as a soil fumigant and is known to strongly deplete stratospheric ozone, has been prohibited in recent times, but is produced by some marine organisms. methyl iodide has lesser half life that methyl chloride and methyl bromide but is known to affect the formation of marine aerosol formation and cloud condensation nuclei [PMID 10508052]. The anthropogenic, marine and terrestrial biogenic sources of halides are known [PMID 11791711, 10508052], but the mechanisms of biosynthesis are poorly understood. The enzymes involved are halide ion methyltransferase (HMT) and halide/thiol methyltransferase (HTMT). Several flowering plant families are involved in the formation of methyl halides [PMID 2371563, 7721844].
